Protein biosynthesis > ribosome biogenesis > small ribosomal subunit (SSU) > SSU processome > pre-40S ribosomal subunit nuclear assembly > MPP10 module
Coffea canephora, MapMan bin assignment (PLAZA 5.0)

Identifier: 17.1.3.2.1.1
Parent bin: Protein biosynthesis > ribosome biogenesis > small ribosomal subunit (SSU) > SSU processome > pre-40S ribosomal subunit nuclear assembly
Child terms with annotated genes: Protein biosynthesis > ribosome biogenesis > small ribosomal subunit (SSU) > SSU processome > pre-40S ribosomal subunit nuclear assembly > MPP10 module > assembly factor (Imp3) (1); Protein biosynthesis > ribosome biogenesis > small ribosomal subunit (SSU) > SSU processome > pre-40S ribosomal subunit nuclear assembly > MPP10 module > assembly factor (Imp4) (1); Protein biosynthesis > ribosome biogenesis > small ribosomal subunit (SSU) > SSU processome > pre-40S ribosomal subunit nuclear assembly > MPP10 module > assembly factor (Mpp10) (1)

Protein biosynthesis > ribosome biogenesis > small ribosomal subunit (SSU) > SSU processome > pre-40S ribosomal subunit nuclear assembly > MPP10 module > assembly factor (Imp3) (1):
Cc07_g04530

Protein biosynthesis > ribosome biogenesis > small ribosomal subunit (SSU) > SSU processome > pre-40S ribosomal subunit nuclear assembly > MPP10 module > assembly factor (Imp4) (1):
- Cc06_g06430

Protein biosynthesis > ribosome biogenesis > small ribosomal subunit (SSU) > SSU processome > pre-40S ribosomal subunit nuclear assembly > MPP10 module > assembly factor (Mpp10) (1):
Cc04_g12130
